A KEGG organism pathway
Organism: Prionailurus bengalensis (leopard cat) (Eukaryotes > Animals > Mammals > Carnivora)
Derived from the reference map by orthology, which does not show that the pathway is active here.

Interactions and regulation (reference wiring, genes placed by orthology):
Key: -> activation, -| inhibition, => induced expression, =| repressed expression, --- binding, -+- dissociation, ..> indirect effect, -/- lost interaction, ... state change.
Saccharin sodium anhydrous/Acesulfame potassium (NF)/Cyclamate -> the complex of TAS1R3 + TAS1R2
the complex of TAS1R3 + TAS1R2 -> GNAT3/GNB3/GNG13
GNAT3/GNB3/GNG13 -> PLCB2 group (PLCB2, PLCB3, PLCB1, PLCB4); PDE1B/PDE1A/PDE1C
PLCB2 group -> D-myo-Inositol 1,4,5-trisphosphate
D-myo-Inositol 1,4,5-trisphosphate -> ITPR3
Sucrose/D-Fructose/D-Glucose -> the complex of TAS1R3 + TAS1R2
D-Phenylalanine/D-Alanine/D-Serine -> the complex of TAS1R3 + TAS1R2
ADCY4/ADCY6/ADCY8 -> 3',5'-Cyclic AMP
3',5'-Cyclic AMP -> PRKACB/PRKACA
TAS1R2 --- TAS1R3
Calcium cation -> TRPM5
GMP -> GRM1/GRM4; TAS1R3
TAS1R3 -> GNAT3/GNB3/GNG13
IMP -> GRM1/GRM4; TAS1R3
L-Glutamate -> GRM1/GRM4; TAS1R3
Acetylcholine -> CHRM3
ATP -> P2RX2; P2RX3; P2RY1; P2RY4
Hydrochloric acid -> PKD2L1
Citrate -> PKD2L1
(S)-Malate -> PKD2L1
4-Aminobutanoate -> GABBR2/GABBR1; GABRA5 group (GABRA5, GABRA3, GABRA4, GABRA2, GABRA1, GABRA6)
Serotonin -> HTR1D group (HTR1D, HTR1A, HTR1B, HTR1E, HTR1F)
Serotonin -> 122490994 [HTR3] (binding/association)

Genes:
ENTPD2 (122475116): adenosinetriphosphatase [K01509; EC 3.6.1.-]
CHRM3 (122492687): muscarinic acetylcholine receptor M3 [K04131]
HTR1D (122480081): 5-hydroxytryptamine receptor 1 [K04153]
HTR1A (122489387): 5-hydroxytryptamine receptor 1 [K04153]
HTR1B (122489711): 5-hydroxytryptamine receptor 1 [K04153]
HTR1E (122489733): 5-hydroxytryptamine receptor 1 [K04153]
HTR1F (122491320): 5-hydroxytryptamine receptor 1 [K04153]
P2RY1 (122491833): P2Y purinoceptor 1 [K04270]
P2RY4 (122477421): P2Y purinoceptor 4 [K04271]
CACNA1A (122486958): voltage-dependent P/Q-type calcium channel subunit alpha-1A isoform X1 [K04344]
PRKACB (122480698): cAMP-dependent protein kinase catalytic subunit beta isoform X1 [K04345; EC 2.7.11.11]
PRKACA (122486980): cAMP-dependent protein kinase catalytic subunit alpha isoform X1 [K04345; EC 2.7.11.11]
GNG13 (122471900): guanine nucleotide-binding protein G(I)/G(S)/G(O) subunit gamma-13 [K04547]
GRM1 (122490065): metabotropic glutamate receptor 1 isoform X1 [K04603]
GRM4 (122489425): metabotropic glutamate receptor 4 [K04607]
GABBR2 (122475131): gamma-aminobutyric acid type B receptor [K04615]
GABBR1 (122489061): gamma-aminobutyric acid type B receptor [K04615]
TAS1R2 (122482055): taste receptor type 1 member 2 [K04625]
TAS1R3 (122479784): taste receptor type 1 member 3 [K04626]
122490994: 5-hydroxytryptamine receptor 3C-like [K04819]
SCNN1A (122473518): amiloride-sensitive sodium channel subunit alpha [K04824]
SCNN1B (122471557): amiloride-sensitive sodium channel subunit beta [K04825]
SCNN1G (122471558): amiloride-sensitive sodium channel subunit gamma [K04827]
ASIC2 (122485219): acid-sensing ion channel 2 [K04828]
122481402: voltage-gated sodium channel type II alpha [K04834]
SCN3A (122481401): voltage-gated sodium channel type III alpha [K04836]
SCN9A (122481408): voltage-gated sodium channel type IX alpha [K04841]
CACNA1C (122473119): voltage-dependent L-type calcium channel subunit alpha-1C isoform X1 [K04850]
KCNK5 (122489479): potassium channel subfamily K member 5 [K04916]
HCN4 (122468455): hyperpolarization activated cyclic nucleotide-gated potassium channel 4 [K04957]
ITPR3 (122489417): inositol 1,4,5-trisphosphate receptor type 3 isoform X1 [K04960]
TRPM5 (122484120): transient receptor potential cation channel subfamily M member 5 [K04980]
PKD2L1 (122493137): polycystin 2L1 [K04990]
GABRA5 (122468355): gamma-aminobutyric acid receptor subunit alpha [K05175]
GABRA3 (122478036): gamma-aminobutyric acid receptor subunit alpha [K05175]
GABRA4 (122478924): gamma-aminobutyric acid receptor subunit alpha [K05175]
GABRA2 (122478927): gamma-aminobutyric acid receptor subunit alpha [K05175]
GABRA1 (122492869): gamma-aminobutyric acid receptor subunit alpha [K05175]
GABRA6 (122492883): gamma-aminobutyric acid receptor subunit alpha [K05175]
P2RX2 (122470088): P2X purinoceptor 2 [K05216]
P2RX3 (122483776): P2X purinoceptor 3 [K05217]
PLCB2 (122468783): 1-phosphatidylinositol 4,5-bisphosphate phosphodiesterase beta-2 isoform X1 [K05858; EC 3.1.4.11]
PLCB3 (122483945): 1-phosphatidylinositol 4,5-bisphosphate phosphodiesterase beta-3 isoform X1 [K05858; EC 3.1.4.11]
PLCB1 (122496559): 1-phosphatidylinositol 4,5-bisphosphate phosphodiesterase beta-1 isoform X1 [K05858; EC 3.1.4.11]
PLCB4 (122496563): 1-phosphatidylinositol 4,5-bisphosphate phosphodiesterase beta-4 isoform X1 [K05858; EC 3.1.4.11]
GNB3 (122472382): guanine nucleotide-binding protein G(I)/G(S)/G(T) subunit beta-3 isoform X1 [K07825]
ADCY4 (122468944): adenylate cyclase type 4 isoform X1 [K08044; EC 4.6.1.1]
ADCY6 (122472335): adenylate cyclase type 6 isoform X1 [K08046; EC 4.6.1.1]
ADCY8 (122495819): adenylate cyclase type 8 isoform X1 [K08048; EC 4.6.1.1]
TAS2R5 (122488344): LOW QUALITY PROTEIN: taste receptor type 2 member 5 [K08474]
PDE1B (122473538): calcium/calmodulin-dependent 3',5'-cyclic nucleotide phosphodiesterase 1B isoform X1 [K13755; EC 3.1.4.17]
PDE1A (122481532): calcium/calmodulin-dependent 3',5'-cyclic nucleotide phosphodiesterase 1A isoform X1 [K13755; EC 3.1.4.17]
PDE1C (122488075): calcium/calmodulin-dependent 3',5'-cyclic nucleotide phosphodiesterase 1C isoform X1 [K13755; EC 3.1.4.17]
GNAT3 (122487817): guanine nucleotide-binding protein G(t) subunit alpha-3 [K19729]

The pathway described above: Taste transduction - Prionailurus bengalensis (leopard cat)
KEGG pathway pbg04742
Class: Organismal Systems > Sensory system
